Organism: Oligella urethralis DNF00040. Proteins placed by automatic annotation (unreviewed entries).

Sub-pathway: (S)-3-hydroxy-3-methylglutaryl-CoA from (R)-mevalonate
Step 1 of 1: hydroxymethylglutaryl-CoA reductase (EC 1.1.1.88). Genes: HMPREF2130_09940 (A0A096B2I9)
  (R)-mevalonate + 2 NAD(+) + CoA = (3S)-3-hydroxy-3-methylglutaryl-CoA + 2 NADH + 2 H(+) [RHEA:14833]

Pathway: (R)-mevalonate degradation (metabolic intermediate metabolism) in Oligella urethralis DNF00040.
